MapMan bin: Vesicle trafficking > ER export trafficking > Coat protein II (COPII) coatomer machinery > coat protein complex > scaffolding component Sec13
Species: Selaginella moellendorffii
Database: MapMan bin assignment (PLAZA 5.0)
Identifier: 22.1.1.1.1
Parent bin: Vesicle trafficking > ER export trafficking > Coat protein II (COPII) coatomer machinery > coat protein complex

Genes assigned to this bin (2):
- SMO164G0071
- SMO364G0742
